MapMan bin: Cell division > cytokinesis > phragmoplast disassembly > Katanin-recruiting microtubule-anchoring complex > component *(WDR8)
Species: Solanum tuberosum
Database: MapMan bin assignment (Mercator4 v7, UniTato)
Identifier: 12.4.4.3.2
Parent bin: Cell division > cytokinesis > phragmoplast disassembly > Katanin-recruiting microtubule-anchoring complex

Genes assigned to this bin (1):
- Soltu.DM.03G014610
